Organism: Lipingzhangella halophila. Proteins placed by automatic annotation (unreviewed entries).

Other members. Genes: F4561_000520 (A0A7W7W1H8)

Pathway: protein glycosylation (protein modification) in Lipingzhangella halophila.
